Pathway: Alanine, aspartate and glutamate metabolism - Piliocolobus tephrosceles (Ugandan red Colobus)
KEGG pathway pteh00250
Organism: Piliocolobus tephrosceles (Ugandan red Colobus) (Eukaryotes > Animals > Mammals > Primates)
The steps and any description are KEGG's general ones. This genome's genes are matched to them by orthology.
Class: Metabolism > Amino acid metabolism

GABA (gamma-Aminobutyrate) shunt (module M00027, complete in this genome):
1) L-Glutamate => 4-Aminobutanoate. L-Glutamate <=> 4-Aminobutanoate + CO2 (R00261, EC 4.1.1.15). Catalysed by glutamate decarboxylase: GAD2 (111528168).
2) 4-Aminobutanoate <=> Succinate semialdehyde. 4-Aminobutanoate + 2-Oxoglutarate <=> Succinate semialdehyde + L-Glutamate (R01648, EC 2.6.1.19). Catalysed by 4-aminobutyrate aminotransferase / (S)-3-amino-2-methylpropionate transaminase: ABAT (111551719).
3) Succinate semialdehyde => Succinate. Succinate semialdehyde + NAD+ + H2O <=> Succinate + NADH + H+ (R00713, EC 1.2.1.24). Catalysed by succinate-semialdehyde dehydrogenase: ALDH5A1 (111541102).

Further reactions:
  L-Glutamate <=> Ammonia + 2-Oxoglutarate. L-Glutamate + NAD+ + H2O <=> 2-Oxoglutarate + Ammonia + NADH + H+ (R00243, EC 1.4.1.3). Catalysed by glutamate dehydrogenase (NAD(P)+): GLUD1 (111551974).
  L-Glutamate <=> Ammonia + 2-Oxoglutarate. L-Glutamate + NADP+ + H2O <=> 2-Oxoglutarate + Ammonia + NADPH + H+ (R00248, EC 1.4.1.3). Catalysed by glutamate dehydrogenase (NAD(P)+): GLUD1.
  L-Glutamate => L-Glutamine. ATP + L-Glutamate + Ammonia <=> ADP + Orthophosphate + L-Glutamine (R00253, EC 6.3.1.2). Catalysed by glutamine synthetase: GLUL (111536959).
  L-Glutamine => Ammonia + L-Glutamate. L-Glutamine + H2O <=> L-Glutamate + Ammonia (R00256, EC 3.5.1.2, 6.3.5.5). Catalysed by glutaminase: 111541840, GLS (111546355); carbamoyl-phosphate synthase / aspartate carbamoyltransferase / dihydroorotase: CAD (111554402).
  Ammonia => Carbamoyl phosphate. 2 ATP + Ammonia + CO2 + H2O <=> 2 ADP + Orthophosphate + Carbamoyl phosphate (R00149, EC 6.3.4.16). Catalysed by carbamoyl-phosphate synthase (ammonia): CPS1 (111548015).
  L-Glutamine => Carbamoyl phosphate. 2 ATP + L-Glutamine + HCO3- + H2O <=> 2 ADP + Orthophosphate + L-Glutamate + Carbamoyl phosphate (R00575, EC 6.3.5.5). Catalysed by carbamoyl-phosphate synthase / aspartate carbamoyltransferase / dihydroorotase: CAD.
  2-Oxoglutaramate => 2-Oxoglutarate. 2-Oxoglutaramate + H2O <=> 2-Oxoglutarate + Ammonia (R00269, EC 3.5.1.3). Catalysed by omega-amidase: 111538509, NIT2 (111542547).
  L-Glutamine => D-Glucosamine 6-phosphate. L-Glutamine + D-Fructose 6-phosphate <=> L-Glutamate + D-Glucosamine 6-phosphate (R00768, EC 2.6.1.16). Catalysed by glutamine---fructose-6-phosphate transaminase (isomerizing): GFPT1 (111550528), 111532112, GFPT2 (111528512).
  L-Glutamine => 5-Phosphoribosylamine. 5-Phosphoribosylamine + Diphosphate + L-Glutamate <=> L-Glutamine + 5-Phospho-alpha-D-ribose 1-diphosphate + H2O (R01072, EC 2.4.2.14). Catalysed by amidophosphoribosyltransferase: PPAT (111526495).
  (S)-1-Pyrroline-5-carboxylate <=> L-Glutamate. (S)-1-Pyrroline-5-carboxylate + NAD+ + 2 H2O <=> L-Glutamate + NADH + H+ (R00707, EC 1.2.1.88). Catalysed by 1-pyrroline-5-carboxylate dehydrogenase: ALDH4A1 (111547539).
  (S)-1-Pyrroline-5-carboxylate <=> L-Glutamate. (S)-1-Pyrroline-5-carboxylate + NADP+ + 2 H2O <=> L-Glutamate + NADPH + H+ (R00708, EC 1.2.1.88). Catalysed by 1-pyrroline-5-carboxylate dehydrogenase: ALDH4A1.
  Citrate => beta-Citryl-L-glutamate. ATP + Citrate + L-Glutamate <=> ADP + Orthophosphate + beta-Citryl-L-glutamate (R10677, EC 6.3.1.17). Catalysed by beta-citrylglutamate/N-acetylaspartylglutamate synthase: RIMKLB (111526616).
  L-Alanine <=> Pyruvate. L-Alanine + 2-Oxoglutarate <=> Pyruvate + L-Glutamate (R00258, EC 2.6.1.2). Catalysed by alanine transaminase: GPT (111523576), GPT2 (111524402).
  L-Alanine => Pyruvate. L-Alanine + Glyoxylate <=> Pyruvate + Glycine (R00369, EC 2.6.1.44). Catalysed by alanine-glyoxylate transaminase / (R)-3-amino-2-methylpropionate-pyruvate transaminase: AGXT2 (111545528); alanine-glyoxylate transaminase / serine-glyoxylate transaminase / serine-pyruvate transaminase: AGXT (111528400).
  2-Oxosuccinamate => Oxaloacetate. 2-Oxosuccinamate + H2O <=> Oxaloacetate + Ammonia (R00348, EC 3.5.1.3). Catalysed by omega-amidase: 111538509, NIT2.
  L-Aspartate <=> Oxaloacetate. L-Aspartate + 2-Oxoglutarate <=> Oxaloacetate + L-Glutamate (R00355, EC 2.6.1.1). Catalysed by aspartate aminotransferase, cytoplasmic: GOT1L1 (111544171), GOT1 (111538782); aspartate aminotransferase, mitochondrial: GOT2 (111541309), 111533313.
  L-Aspartate => Oxaloacetate. L-Aspartate + H2O + Oxygen <=> Oxaloacetate + Ammonia + Hydrogen peroxide (R00357, EC 1.4.3.2). Catalysed by L-amino-acid oxidase: IL4I1 (111520078).
  D-Aspartate => Oxaloacetate. D-Aspartate + H2O + Oxygen <=> Oxaloacetate + Ammonia + Hydrogen peroxide (R00359, EC 1.4.3.1). Catalysed by D-aspartate oxidase: DDO (111538468).
  L-Asparagine => L-Aspartate. L-Asparagine + H2O <=> L-Aspartate + Ammonia (R00485, EC 3.5.1.1). Catalysed by L-asparaginase / beta-aspartyl-peptidase: ASRGL1 (111524332), 111547926.
  L-Aspartate => N-Acetyl-L-aspartate. Acetyl-CoA + L-Aspartate <=> CoA + N-Acetyl-L-aspartate (R00487, EC 2.3.1.17). Catalysed by aspartate N-acetyltransferase: ASPNAT (111538984).
  N-Acetyl-L-aspartate => L-Aspartate. N-Acetyl-L-aspartate + H2O <=> Acetate + L-Aspartate (R00488, EC 3.5.1.15). Catalysed by aspartoacylase: ASPA (111521318).
  L-Aspartate <=> L-Asparagine. ATP + L-Aspartate + L-Glutamine + H2O <=> AMP + Diphosphate + L-Asparagine + L-Glutamate (R00578, EC 6.3.5.4). Catalysed by asparagine synthase (glutamine-hydrolysing): ASNS (111551066).
  L-Aspartate => N6-(1,2-Dicarboxyethyl)-AMP. GTP + IMP + L-Aspartate <=> GDP + Orthophosphate + N6-(1,2-Dicarboxyethyl)-AMP (R01135, EC 6.3.4.4). Catalysed by adenylosuccinate synthase: ADSS2 (111545211), ADSS1 (111538337).
  N6-(1,2-Dicarboxyethyl)-AMP => Fumarate. N6-(1,2-Dicarboxyethyl)-AMP <=> Fumarate + AMP (R01083, EC 4.3.2.2). Catalysed by adenylosuccinate lyase: ADSL (111548980).
  L-Aspartate => N-Carbamoyl-L-aspartate. Carbamoyl phosphate + L-Aspartate <=> Orthophosphate + N-Carbamoyl-L-aspartate (R01397, EC 2.1.3.2). Catalysed by carbamoyl-phosphate synthase / aspartate carbamoyltransferase / dihydroorotase: CAD.
  L-Aspartate => N-(L-Arginino)succinate. ATP + L-Citrulline + L-Aspartate <=> AMP + Diphosphate + N-(L-Arginino)succinate (R01954, EC 6.3.4.5). Catalysed by argininosuccinate synthase: ASS1 (111545842).
  N-(L-Arginino)succinate => Fumarate. N-(L-Arginino)succinate <=> Fumarate + L-Arginine (R01086, EC 4.3.2.1). Catalysed by argininosuccinate lyase: 111530451, 113219505.
  N-Acetyl-L-aspartate => N-Acetylaspartylglutamate. ATP + N-Acetyl-L-aspartate + L-Glutamate <=> ADP + Orthophosphate + N-Acetylaspartylglutamate (R10678, EC 6.3.2.41, 6.3.2.42). Catalysed by beta-citrylglutamate/N-acetylaspartylglutamate synthase: RIMKLB; N-acetylaspartylglutamate/N-acetylaspartylglutamylglutamate synthase: RIMKLA (111548818).
  N-Acetylaspartylglutamate => N-Acetyl-L-aspartate. N-Acetylaspartylglutamate + H2O <=> N-Acetyl-L-aspartate + L-Glutamate (R10687, EC 3.4.17.21). Catalysed by glutamate carboxypeptidase II (folate hydrolase 1): FOLH1 (111540744).
  N-Acetylaspartylglutamate => N-Acetylaspartylglutamylglutamate. ATP + N-Acetylaspartylglutamate + L-Glutamate <=> ADP + Orthophosphate + N-Acetylaspartylglutamylglutamate (R10693, EC 6.3.2.42). Catalysed by N-acetylaspartylglutamate/N-acetylaspartylglutamylglutamate synthase: RIMKLA.
  N-Acetylaspartylglutamylglutamate => N-Acetylaspartylglutamate. N-Acetylaspartylglutamylglutamate + H2O <=> N-Acetylaspartylglutamate + L-Glutamate (R10688, EC 3.4.17.21). Catalysed by glutamate carboxypeptidase II (folate hydrolase 1): FOLH1.

Compounds on the reference map, across all species:
Ammonia; Pyruvate; L-Glutamate; 2-Oxoglutarate; Oxaloacetate; L-Alanine; Succinate; L-Aspartate; L-Glutamine; Fumarate; L-Asparagine; Citrate; Carbamoyl phosphate; Succinate semialdehyde; 4-Aminobutanoate; D-Glucosamine 6-phosphate; D-Aspartate; N-Carbamoyl-L-aspartate; 2-Oxoglutaramate; N-Acetyl-L-aspartate; 2-Oxosuccinamate; 5-Phosphoribosylamine; N-(L-Arginino)succinate; N6-(1,2-Dicarboxyethyl)-AMP; (S)-1-Pyrroline-5-carboxylate; N-Acetylaspartylglutamate; beta-Citryl-L-glutamate; N-Acetylaspartylglutamylglutamate

Modules complete in this genome:
  GABA (gamma-Aminobutyrate) shunt (M00027)

Related pathways:
  Glycolysis / Gluconeogenesis; Citrate cycle (TCA cycle); Arginine biosynthesis; Purine metabolism; Pyrimidine metabolism; Glycine, serine and threonine metabolism; Arginine and proline metabolism; Histidine metabolism; beta-Alanine metabolism; D-Amino acid metabolism; Glutathione metabolism; Amino sugar and nucleotide sugar metabolism; Pyruvate metabolism; Glyoxylate and dicarboxylate metabolism; Butanoate metabolism; Nicotinate and nicotinamide metabolism; Pantothenate and CoA biosynthesis; Porphyrin metabolism; Nitrogen metabolism
